Phospholipid metabolism in Arthrobacter livingstonensis

Class: Lipid metabolism. Proteins placed by automatic annotation (unreviewed entries).

Other members. Genes: pgsA (CVV68_17505, A0A2V5L2R5), CVV68_15615 (A0A2V5L6Z5)
